A KEGG organism pathway
Organism: Candida dubliniensis (Eukaryotes > Fungi > Ascomycetes > Pichiomycetes)
The steps and any description are KEGG's general ones. This genome's genes are matched to them by orthology.

## Reaction sequence 1
(1) Propanoyl-CoA <=> Propenoyl-CoA. Propanoyl-CoA + Oxygen <=> Propenoyl-CoA + Hydrogen peroxide (R12356, EC 1.3.3.6). Catalysed by acyl-CoA oxidase: POX2 (CD36_81790), POX1 (CD36_81950), CD36_64100.
(2) Propenoyl-CoA <=> 3-Hydroxypropionyl-CoA. 3-Hydroxypropionyl-CoA <=> Propenoyl-CoA + H2O (R03045, EC 4.2.1.-). Catalysed by multifunctional beta-oxidation protein: CD36_80740.
(3) 3-Hydroxypropionyl-CoA <=> 3-Hydroxypropanoate. 3-Hydroxypropanoate + CoA <=> 3-Hydroxypropionyl-CoA + H2O (R03158, EC 3.1.2.4). Catalysed by 3-hydroxyisobutyryl-CoA hydrolase: CD36_03120.
(4) 3-Hydroxypropanoate <=> 3-Oxopropanoate. 3-Hydroxypropanoate + NAD+ <=> 3-Oxopropanoate + NADH + H+ (R01608, EC 1.1.1.59). Catalysed by 3-hydroxyisobutyrate/3-hydroxypropionate dehydrogenase: CD36_63190.
(5) 3-Oxopropanoate => Acetyl-CoA. 3-Oxopropanoate + CoA + NAD+ <=> Acetyl-CoA + CO2 + NADH + H+ (R00705, EC 1.2.1.18, 1.2.1.27). Catalysed by malonate-semialdehyde dehydrogenase (acetylating) / methylmalonate-semialdehyde dehydrogenase: CD36_44770. Alternatively: 3-Oxopropanoate + CoA + NADP+ <=> Acetyl-CoA + CO2 + NADPH + H+ (R00706, EC 1.2.1.18). Catalysed by malonate-semialdehyde dehydrogenase (acetylating) / methylmalonate-semialdehyde dehydrogenase: CD36_44770.

## Further reactions
  beta-Alanine <=> 3-Oxopropanoate. beta-Alanine + 2-Oxoglutarate <=> 3-Oxopropanoate + L-Glutamate (R00908, EC 2.6.1.19). Catalysed by 4-aminobutyrate aminotransferase / (S)-3-amino-2-methylpropionate transaminase: CD36_18350, CD36_18820.
  beta-Alanine => Pantothenate. ATP + (R)-Pantoate + beta-Alanine <=> AMP + Diphosphate + Pantothenate (R02473, EC 6.3.2.1). Catalysed by pantoate--beta-alanine ligase: CD36_27540.
  L-Aspartate => beta-Alanine. L-Aspartate <=> beta-Alanine + CO2 (R00489, EC 4.1.1.15). Catalysed by glutamate decarboxylase: CD36_80590, CD36_10760, CD36_10950.
  Spermine => Spermidine + 3-Aminopropanal. Spermine + Oxygen + H2O <=> Spermidine + 3-Aminopropanal + Hydrogen peroxide (R09076, EC 1.5.3.17). Catalysed by polyamine oxidase: CD36_41930, CBP1 (CD36_34620).
  3-Aminopropanal => beta-Alanine. 3-Aminopropanal + NAD+ + H2O <=> beta-Alanine + NADH + H+ (R00904, EC 1.2.1.3). Catalysed by aldehyde dehydrogenase (NAD+): CD36_17740, CD36_71830, CD36_30260, CD36_00340.
  4-Aminobutyraldehyde => 4-Aminobutanoate. 4-Aminobutyraldehyde + NAD+ + H2O <=> 4-Aminobutanoate + NADH + H+ (R02549, EC 1.2.1.3). Catalysed by aldehyde dehydrogenase (NAD+): CD36_17740, CD36_71830, CD36_30260, CD36_00340.
  1,3-Diaminopropane => 3-Aminopropanal. 1,3-Diaminopropane + Oxygen + H2O <=> 3-Aminopropanal + Ammonia + Hydrogen peroxide (R03139, EC 1.4.3.21). Catalysed by primary-amine oxidase: CD36_17890, CD36_21000.
  Spermidine => 3-Aminopropanal. Spermidine + Oxygen + H2O <=> Putrescine + 3-Aminopropanal + Hydrogen peroxide (R09077, EC 1.5.3.17). Catalysed by polyamine oxidase: CD36_41930, CBP1.

## Compounds on the reference map, across all species
Acetyl-CoA; L-Aspartate; Malonyl-CoA; beta-Alanine; Propanoyl-CoA; Uracil; L-Histidine; 3-Oxopropanoate; Spermidine; 4-Aminobutanoate; Malonate; Carnosine; 5,6-Dihydrouracil; 4-Aminobutyraldehyde; Spermine; Propynoate; Pantothenate; Propenoyl-CoA; 1,3-Diaminopropane; 3-Hydroxypropanoate; N-Acetyl-beta-alanine; beta-Alanyl-N(pi)-methyl-L-histidine; beta-Alanyl-CoA; 3-Ureidopropionate; Quinolinate; beta-Alanyl-L-arginine; beta-Alanyl-L-lysine; 3-Aminopropanal; 3-Hydroxypropionyl-CoA; beta-Nitropropanoate; 3-Aminopropiononitrile

This pathway is beta-Alanine metabolism - Candida dubliniensis.
KEGG pathway cdu00410
Class: Metabolism > Metabolism of other amino acids

## Modules complete in this genome
  Malonate semialdehyde pathway, propanoyl-CoA => acetyl-CoA (M00013)
